A KEGG organism pathway
Organism: Poecilia formosa (Amazon molly) (Eukaryotes > Animals > Fishes > other Teleostei)
Projected from a reference pathway through KEGG orthologs, so not all of it need apply to this organism.

Reaction sequence 1 (genes listed for only part of it)
1. UDP-N-acetyl-alpha-D-glucosamine => N-Acetyl-D-mannosamine. UDP-N-acetyl-alpha-D-glucosamine + H2O <=> N-Acetyl-D-mannosamine + UDP (R00414, EC 3.2.1.183). Catalysed by bifunctional UDP-N-acetylglucosamine 2-epimerase / N-acetylmannosamine kinase: gne (103148745).
2. N-Acetyl-D-mannosamine => N-Acetyl-D-mannosamine 6-phosphate. ATP + N-Acetyl-D-mannosamine <=> ADP + N-Acetyl-D-mannosamine 6-phosphate (R02705, EC 2.7.1.60). Catalysed by bifunctional UDP-N-acetylglucosamine 2-epimerase / N-acetylmannosamine kinase: gne.
3. N-Acetyl-D-mannosamine 6-phosphate <=> N-Acetylneuraminate 9-phosphate. N-Acetylneuraminate 9-phosphate + Orthophosphate <=> N-Acetyl-D-mannosamine 6-phosphate + Phosphoenolpyruvate + H2O (R04435, EC 2.5.1.56, 2.5.1.57). Catalysed by sialic acid synthase: nansa (103148741).
4. N-Acetylneuraminate 9-phosphate => N-Acetylneuraminate. N-Acetylneuraminate 9-phosphate + H2O <=> N-Acetylneuraminate + Orthophosphate (R01805, EC 3.1.3.29). Catalysed by N-acylneuraminate-9-phosphatase: nanp (103148257).
5. N-Acetylneuraminate <=> CMP-N-acetylneuraminate. CTP + N-Acetylneuraminate <=> Diphosphate + CMP-N-acetylneuraminate (R01117, EC 2.7.7.43). Catalysed by N-acylneuraminate/3-deoxy-D-glycero-D-galacto-nononate cytidylyltransferase: 103156678, cmasa (103156685), 103156781.
6. CMP-N-acetylneuraminate => CMP-N-glycoloylneuraminate. Reaction R01115. No gene is listed for this step.

Reaction sequence 2
1. GDP-mannose => GDP-4-dehydro-6-deoxy-D-mannose. GDP-mannose <=> GDP-4-dehydro-6-deoxy-D-mannose + H2O (R00888, EC 4.2.1.47). Catalysed by GDPmannose 4,6-dehydratase: gmds (103151109).
2. GDP-4-dehydro-6-deoxy-D-mannose => GDP-L-fucose. GDP-L-fucose + NADP+ <=> GDP-4-dehydro-6-deoxy-D-mannose + NADPH + H+ (R05692, EC 1.1.1.271). Catalysed by GDP-L-fucose synthase: tsta3 (103151106).

Further reactions
* UDP-glucose => UDP-glucuronate. UDP-glucose + H2O + 2 NAD+ <=> UDP-glucuronate + 2 NADH + 2 H+ (R00286, EC 1.1.1.22). Catalysed by UDPglucose 6-dehydrogenase: ugdh (103137917).
* dTDP-glucose => dTDP-4-oxo-6-deoxy-D-glucose. dTDP-glucose <=> dTDP-4-oxo-6-deoxy-D-glucose + H2O (R06513, EC 4.2.1.46). Catalysed by dTDP-glucose 4,6-dehydratase: tgds (103151943).
* D-Mannose 6-phosphate => 3-Deoxy-D-glycero-D-galacto-non-2-ulopyranosonate 9-phosphate. Phosphoenolpyruvate + D-Mannose 6-phosphate + H2O <=> 3-Deoxy-D-glycero-D-galacto-non-2-ulopyranosonate 9-phosphate + Orthophosphate (R11439, EC 2.5.1.132). Catalysed by sialic acid synthase: nansa.
* 3-Deoxy-D-glycero-D-galacto-non-2-ulopyranosonate => CMP-3-deoxy-D-glycero-D-galacto-non-2-ulopyranosonate. CTP + 3-Deoxy-D-glycero-D-galacto-non-2-ulopyranosonate <=> Diphosphate + CMP-3-deoxy-D-glycero-D-galacto-non-2-ulopyranosonate (R11441, EC 2.7.7.92). Catalysed by N-acylneuraminate/3-deoxy-D-glycero-D-galacto-nononate cytidylyltransferase: 103156678, cmasa, 103156781.
* D-Mannose 1-phosphate <=> GDP-mannose. GTP + D-Mannose 1-phosphate <=> Diphosphate + GDP-mannose (R00885, EC 2.7.7.13). Catalysed by mannose-1-phosphate guanylyltransferase: gmppaa (103150658), gmppb (103154461).
* N-Glycoloyl-neuraminate <=> CMP-N-glycoloylneuraminate. CTP + N-Glycoloyl-neuraminate <=> Diphosphate + CMP-N-glycoloylneuraminate (R04215, EC 2.7.7.43). Catalysed by N-acylneuraminate/3-deoxy-D-glycero-D-galacto-nononate cytidylyltransferase: 103156678, cmasa, 103156781.
* Ferricytochrome b5 => Ferrocytochrome b5. NADH + 2 Ferricytochrome b5 <=> NAD+ + 2 Ferrocytochrome b5 + H+ (R00100, EC 1.6.2.2). Catalysed by cytochrome-b5 reductase: cyb5r4 (103131426), cyb5r3 (103140249), cyb5r2 (103142480).
* N-Acetylneuraminate => N-Acetyl-D-mannosamine. N-Acetylneuraminate <=> N-Acetyl-D-mannosamine + Pyruvate (R01811, EC 4.1.3.3). Catalysed by N-acetylneuraminate lyase: npl (103142532).
* D-Glucose 1-phosphate <=> UDP-glucose. UTP + D-Glucose 1-phosphate <=> Diphosphate + UDP-glucose (R00289, EC 2.7.7.9). Catalysed by UTP--glucose-1-phosphate uridylyltransferase: 103150764, ugp2b (103152460).
* N-Acetyl-alpha-D-glucosamine 1-phosphate => UDP-N-acetyl-alpha-D-glucosamine. UTP + N-Acetyl-alpha-D-glucosamine 1-phosphate <=> Diphosphate + UDP-N-acetyl-alpha-D-glucosamine (R00416, EC 2.7.7.23). Catalysed by UDP-N-acetylglucosamine/UDP-N-acetylgalactosamine diphosphorylase: uap1l1 (103131308), uap1 (103155176).

The pathway described above: O-Antigen nucleotide sugar biosynthesis - Poecilia formosa (Amazon molly)
KEGG pathway pfor00541
Class: Metabolism > Glycan biosynthesis and metabolism

Modules complete in this genome
* CMP-Neu5Ac/Neu5Gc biosynthesis, animals, UDP-GlcNAc => CMP-Neu5Ac => CMP-Neu5Gc (M00955)
* GDP-L-Fuc biosynthesis, GDP-Man => GDP-L-Fuc (M01016)
